A KEGG organism pathway
Organism: Paralcaligenes sp. KSB-10 (Prokaryotes > Bacteria > Betaproteobacteria > Paralcaligenes)
Genes are placed on KEGG's reference pathway by orthology. The organism may not use every step.

## Reaction sequence 1
Step 1: Phosphatidylethanolamine => Phosphatidyl-N-methylethanolamine. S-Adenosyl-L-methionine + Phosphatidylethanolamine <=> S-Adenosyl-L-homocysteine + Phosphatidyl-N-methylethanolamine (R02056, EC 2.1.1.17). Catalysed by phosphatidylethanolamine/phosphatidyl-N-methylethanolamine N-methyltransferase: LSG25_03190.
Step 2: Phosphatidyl-N-methylethanolamine => Phosphatidyl-N-dimethylethanolamine. S-Adenosyl-L-methionine + Phosphatidyl-N-methylethanolamine <=> S-Adenosyl-L-homocysteine + Phosphatidyl-N-dimethylethanolamine (R03424, EC 2.1.1.71). Catalysed by phosphatidylethanolamine/phosphatidyl-N-methylethanolamine N-methyltransferase: LSG25_03190.
Step 3: Phosphatidyl-N-dimethylethanolamine => Phosphatidylcholine. S-Adenosyl-L-methionine + Phosphatidyl-N-dimethylethanolamine <=> S-Adenosyl-L-homocysteine + Phosphatidylcholine (R01320, EC 2.1.1.71). Catalysed by phosphatidylethanolamine/phosphatidyl-N-methylethanolamine N-methyltransferase: LSG25_03190.

## Reaction sequence 2
Step 1: Phosphatidate => CDP-diacylglycerol. CTP + Phosphatidate <=> Diphosphate + CDP-diacylglycerol (R01799, EC 2.7.7.41). Catalysed by phosphatidate cytidylyltransferase: LSG25_03005.
Step 2: CDP-diacylglycerol => Phosphatidylserine. CDP-diacylglycerol + L-Serine <=> CMP + Phosphatidylserine (R01800, EC 2.7.8.8). Catalysed by CDP-diacylglycerol---serine O-phosphatidyltransferase: pssA (LSG25_09860).
Step 3: Phosphatidylserine => Phosphatidylethanolamine. Phosphatidylserine <=> Phosphatidylethanolamine + CO2 (R02055, EC 4.1.1.65). Catalysed by phosphatidylserine decarboxylase: LSG25_09865.

## Further reactions
* 1,2-Diacyl-sn-glycerol => Phosphatidate. ATP + 1,2-Diacyl-sn-glycerol <=> ADP + Phosphatidate (R02240, EC 2.7.1.107). Catalysed by diacylglycerol kinase (ATP): LSG25_19570.
* Phosphatidylcholine => Choline phosphate + 1,2-Diacyl-sn-glycerol. Phosphatidylcholine + H2O <=> 1,2-Diacyl-sn-glycerol + Choline phosphate (R01312, EC 3.1.4.3). Catalysed by phospholipase C: LSG25_02790.
* sn-Glycero-3-phosphocholine => sn-Glycerol 3-phosphate + Choline. sn-Glycero-3-phosphocholine + H2O <=> Choline + sn-Glycerol 3-phosphate (R01030, EC 3.1.4.46). Catalysed by glycerophosphoryl diester phosphodiesterase: ugpQ (LSG25_03245).
* sn-Glycerol 3-phosphate <=> Glycerone phosphate. sn-Glycerol 3-phosphate + NAD+ <=> Glycerone phosphate + NADH + H+ (R00842, EC 1.1.1.94). Catalysed by glycerol-3-phosphate dehydrogenase (NAD(P)+): LSG25_12445.
* 1-Acyl-sn-glycerol 3-phosphate => Phosphatidate. Phosphatidate + CoA <=> 1-Acyl-sn-glycerol 3-phosphate + Acyl-CoA (R02241, EC 2.3.1.51). Catalysed by 1-acyl-sn-glycerol-3-phosphate acyltransferase: LSG25_07900, LSG25_11985.
* sn-Glycerol 3-phosphate <=> Glycerone phosphate. sn-Glycerol 3-phosphate + NADP+ <=> Glycerone phosphate + NADPH + H+ (R00844, EC 1.1.1.94). Catalysed by glycerol-3-phosphate dehydrogenase (NAD(P)+): LSG25_12445.
* sn-Glycerol 3-phosphate <=> Glycerone phosphate. sn-Glycerol 3-phosphate + FAD <=> Glycerone phosphate + FADH2 (R00848, EC 1.1.5.3). Catalysed by glycerol-3-phosphate dehydrogenase: LSG25_05395.
* sn-Glycerol 3-phosphate => 1-Acyl-sn-glycerol 3-phosphate. Acyl phosphate + sn-Glycerol 3-phosphate <=> 1-Acyl-sn-glycerol 3-phosphate + Orthophosphate (R12241, EC 2.3.1.275). Catalysed by acyl phosphate:glycerol-3-phosphate acyltransferase: plsY (LSG25_03335).
* Phosphatidylethanolamine => Ethanolamine phosphate + 1,2-Diacyl-sn-glycerol. Phosphatidylethanolamine + H2O <=> 1,2-Diacyl-sn-glycerol + Ethanolamine phosphate (R02052, EC 3.1.4.3). Catalysed by phospholipase C: LSG25_02790.
* sn-Glycero-3-phosphoethanolamine => Ethanolamine + sn-Glycerol 3-phosphate. sn-Glycero-3-phosphoethanolamine + H2O <=> Ethanolamine + sn-Glycerol 3-phosphate (R01470, EC 3.1.4.46). Catalysed by glycerophosphoryl diester phosphodiesterase: ugpQ.
* CDP-diacylglycerol => Phosphatidylglycerophosphate. CDP-diacylglycerol + sn-Glycerol 3-phosphate <=> CMP + Phosphatidylglycerophosphate (R01801, EC 2.7.8.5). Catalysed by CDP-diacylglycerol---glycerol-3-phosphate 3-phosphatidyltransferase: pgsA (LSG25_04390).
* Phosphatidylglycerophosphate => Phosphatidylglycerol. Phosphatidylglycerophosphate + H2O <=> Phosphatidylglycerol + Orthophosphate (R02029, EC 3.1.3.27). Catalysed by phosphatidylglycerophosphatase A: LSG25_19555.
* Phosphatidylglycerol => 1,2-Diacyl-sn-glycerol + 1,2-Diacyl-sn-glycerol. Phosphatidylglycerol + H2O <=> 1,2-Diacyl-sn-glycerol + sn-Glycerol 3-phosphate (R02027, EC 3.1.4.3). Catalysed by phospholipase C: LSG25_02790.
* Phosphatidylglycerol => Cardiolipin. 2 Phosphatidylglycerol <=> Cardiolipin + Glycerol (R07390, EC 2.7.8.-). Catalysed by cardiolipin synthase A/B: cls (LSG25_06990), clsB (LSG25_17240).
* Phosphatidylglycerol => Cardiolipin. Phosphatidylglycerol + Phosphatidylethanolamine <=> Cardiolipin + Ethanolamine (R11062, EC 2.7.8.-). Catalysed by cardiolipin synthase C: LSG25_02640.

Name of this pathway: Glycerophospholipid metabolism - Paralcaligenes sp. KSB-10
KEGG pathway park00564
Class: Metabolism > Lipid metabolism

## Modules complete in this genome
* Phosphatidylcholine (PC) biosynthesis, PE => PC (M00091)
* Phosphatidylethanolamine (PE) biosynthesis, PA => PS => PE (M00093)
